Organism: Lactuca sativa
Source: MapMan bin assignment (PLAZA 5.0)

Genes assigned to this bin (4):
Lsat_1_v5_gn_6_58760, Lsat_1_v5_gn_5_7581, Lsat_1_v5_gn_0_15420, Lsat_1_v5_gn_5_3361

MapMan bin: Protein biosynthesis > ribosome biogenesis > small ribosomal subunit (SSU) > SSU proteome > component RPS8
Identifier: 17.1.3.1.9
Parent bin: Protein biosynthesis > ribosome biogenesis > small ribosomal subunit (SSU) > SSU proteome
